Organism: Hymenobacter setariae. Proteins placed by automatic annotation (unreviewed entries).

Member: UDP-glucose--hexose-1-phosphate uridylyltransferase (EC 2.7.7.12). Genes: FNT36_11260 (A0A558BU97)
  alpha-D-galactose 1-phosphate + UDP-alpha-D-glucose = alpha-D-glucose 1-phosphate + UDP-alpha-D-galactose [RHEA:13989]
Member: UDP-glucose 4-epimerase (EC 5.1.3.2). Genes: galE (FNT36_08365, A0A558BY47)
  UDP-alpha-D-glucose = UDP-alpha-D-galactose [RHEA:22168]

Pathway: galactose metabolism (carbohydrate metabolism) in Hymenobacter setariae.
